# Cornified envelope formation - Polaribacter reichenbachii
KEGG pathway prn04382
Organism: Polaribacter reichenbachii (Prokaryotes > Bacteria > Bacteroidota > Polaribacter)
Projected from a reference pathway through KEGG orthologs, so not all of it need apply to this organism.
Only part of this genome's gene assignments is listed here.
Class: Organismal Systems > Development and regeneration

Genes:
BW723_00390: glucosylceramidase [K01201; EC 3.2.1.45]
BW723_00395: glycosyl hydrolase [K01201; EC 3.2.1.45]
BW723_05925: hypothetical protein [K01201; EC 3.2.1.45]
BW723_07930: glycosyl hydrolase family 30 [K01201; EC 3.2.1.45]
BW723_11010: short-chain dehydrogenase/reductase [K04708; EC 1.1.1.102]
